Ribosome 30S subunit in Rhodoluna lacicola MWH-Ta8

Genome GCF_000699505.1 (Actinomycetota); 20 of 21 orthologous groups present.

- RpsA, Ribosomal protein S1 (COG0539): RHOLA_RS03820 (WP_038502461.1, 488 aa)
- RpsB, Ribosomal protein S2 (COG0052): RHOLA_RS02585 (WP_038502158.1, 275 aa)
- RpsC, Ribosomal protein S3 (COG0092): RHOLA_RS06135 (WP_038503175.1, 259 aa)
- RpsD, Ribosomal protein S4 or related protein (COG0522): RHOLA_RS03595 (WP_038502399.1, 209 aa)
- RpsE, Ribosomal protein S5 (COG0098): RHOLA_RS06085 (WP_038503159.1, 220 aa)
- RpsF, Ribosomal protein S6 (COG0360): RHOLA_RS06905 (WP_038503437.1, 128 aa)
- RpsG, Ribosomal protein S7 (COG0049): RHOLA_RS06200 (WP_038503189.1, 156 aa)
- RpsH, Ribosomal protein S8 (COG0096): RHOLA_RS06100 (WP_038503163.1, 132 aa)
- RpsI, Ribosomal protein S9 (COG0103): RHOLA_RS06015 (WP_038503141.1, 160 aa)
- RpsJ, Ribosomal protein S10 (COG0051): RHOLA_RS06170 (WP_038503182.1, 102 aa)
- RpsK, Ribosomal protein S11 (COG0100): RHOLA_RS06040 (WP_038503148.1, 134 aa)
- RpsL, Ribosomal protein S12 (COG0048): RHOLA_RS06205 (WP_038503191.1, 123 aa)
- RpsM, Ribosomal protein S13 (COG0099): RHOLA_RS06045 (WP_038503150.1, 125 aa)
- RpsN, Ribosomal protein S14 (COG0199): RHOLA_RS06810 (WP_038503400.1, 101 aa)
- RpsO, Ribosomal protein S15P/S13E (COG0184): RHOLA_RS02290 (WP_038502087.1, 89 aa)
- RpsP, Ribosomal protein S16 (COG0228): RHOLA_RS04490 (WP_084321405.1, 185 aa)
- RpsQ, Ribosomal protein S17 (COG0186): RHOLA_RS06120 (WP_038503170.1, 95 aa)
- RpsR, Ribosomal protein S18 (COG0238): RHOLA_RS06895 (WP_038503433.1, 91 aa)
- RpsS, Ribosomal protein S19 (COG0185): RHOLA_RS06145 (WP_038503177.1, 93 aa)
- RpsT, Ribosomal protein S20 (COG0268): RHOLA_RS03040 (WP_038502255.1, 86 aa)
Not found in this genome: RpsU (COG0828)
